A KEGG organism pathway
Organism: Desulfofarcimen acetoxidans (Prokaryotes > Bacteria > Clostridia > Desulfofarcimen)
Projected from a reference pathway through KEGG orthologs, so not all of it need apply to this organism.

## Genes
* Dtox_4113: glycosyl transferase family 4 [K02851; EC 2.7.8.33, 2.7.8.35]

Name of this pathway: O-Antigen repeat unit biosynthesis - Desulfofarcimen acetoxidans
KEGG pathway dae00542
Class: Metabolism > Glycan biosynthesis and metabolism

O-antigen is a repetitive glycan polymer synthesized as the most variable part in the lipopolysaccharide (LPS) biosynthesis (map00541). Structural diversity of O-antigen repeat units results from genetic diversity as summarized here for completely sequenced Escherichia coli genomes, many of which are for pathogenic strains.
